Virion - Lassa virus and SFTS virus - Sus scrofa (pig)
KEGG pathway ssc03273
Organism: Sus scrofa (pig) (Eukaryotes > Animals > Mammals > Artiodactyla)
Derived from the reference map by orthology, which does not show that the pathway is active here.
Class: Genetic Information Processing > Information processing in viruses

Genes:
DAG1 (100620392): dystroglycan [K06265]
TFRC (397062): transferrin receptor protein 1 [K06503]
LAMP2 (100154598): lysosome-associated membrane glycoprotein 2 isoform 1 precursor [K06528]
LAMP1 (494565): lysosome-associated membrane glycoprotein 1 precursor [K06528]
CD209 (100170134): CD209 antigen [K06563]
NRP2 (100622637): neuropilin-2 isoform X1 [K06819]
MYH14 (100524748): myosin-14 isoform X1 [K10352]
MYH11 (100627924): LOW QUALITY PROTEIN: myosin-11 [K10352]
MYH10 (396903): LOW QUALITY PROTEIN: myosin-10 [K10352]
MYH9 (396904): LOW QUALITY PROTEIN: myosin-9 [K10352]
PCDH7 (100520035): protocadherin-7 precursor [K16498]
PCDH1 (100626940): protocadherin-1 isoform X1 [K16498]
PCDH9 (106505308): protocadherin-9 isoform X2 [K16498]
PCDH20 (110255824): protocadherin-20 [K16498]
PCDH11X (414736): protocadherin-11 X-linked isoform X7 [K16498]
